Oxidative phosphorylation - Yersinia kristensenii
KEGG pathway yki00190
Organism: Yersinia kristensenii (Prokaryotes > Bacteria > Enterobacteria > Yersinia)
Derived from the reference map by orthology, which does not show that the pathway is active here.
Class: Metabolism > Energy metabolism

Reactions:
- Succinate + Quinone => Fumarate + Hydroquinone. Quinone + Succinate <=> Hydroquinone + Fumarate (R02164, EC 1.3.5.1). Catalysed by succinate dehydrogenase flavoprotein subunit: sdhA (HRD70_19690); succinate dehydrogenase iron-sulfur subunit: HRD70_19685; succinate dehydrogenase cytochrome b subunit: sdhC (HRD70_19700); succinate dehydrogenase membrane anchor subunit: sdhD (HRD70_19695); succinate dehydrogenase flavoprotein subunit: frdA (HRD70_06750); succinate dehydrogenase iron-sulfur subunit: HRD70_06745; succinate dehydrogenase subunit C: frdC (HRD70_06740); succinate dehydrogenase subunit D: frdD (HRD70_06735).
- Ubiquinone + NADH + H+ => Ubiquinol + NAD+. Ubiquinone + NADH + H+ + 4 H+ <=> Ubiquinol + NAD+ + 4 H+ (R11945, EC 7.1.1.2). Catalysed by NADH-quinone oxidoreductase subunit A: nuoA (HRD70_11630); NADH-quinone oxidoreductase subunit B: HRD70_11635; NADH-quinone oxidoreductase subunit F: nuoF (HRD70_11650); NADH-quinone oxidoreductase subunit G: nuoG (HRD70_11655); NADH-quinone oxidoreductase subunit H: nuoH (HRD70_11660); NADH-quinone oxidoreductase subunit I: nuoI (HRD70_11665); NADH-quinone oxidoreductase subunit J: nuoJ (HRD70_11670); NADH-quinone oxidoreductase subunit K: nuoK (HRD70_11675); NADH-quinone oxidoreductase subunit L: nuoL (HRD70_11680); NADH-quinone oxidoreductase subunit M: nuoM (HRD70_11685); NADH-quinone oxidoreductase subunit N: nuoN (HRD70_11690); NADH-quinone oxidoreductase subunit C/D: nuoC (HRD70_11640).

Other genes on the map:
- HRD70_13450: NAD(P)/FAD-dependent oxidoreductase [K03885; EC 1.6.5.9]
- cyoE (HRD70_20985): protoheme IX farnesyltransferase [K02257; EC 2.5.1.141]
- HRD70_20980: cytochrome o ubiquinol oxidase subunit IV [K02300]
- HRD70_20975: cytochrome o ubiquinol oxidase subunit III [K02299]
- cyoB (HRD70_20970): cytochrome o ubiquinol oxidase subunit I [K02298; EC 7.1.1.3]
- cyoA (HRD70_20965): cytochrome o ubiquinol oxidase subunit II [K02297; EC 7.1.1.3]
- HRD70_17100: cytochrome ubiquinol oxidase subunit I [K00425; EC 7.1.1.7]
- cydA (HRD70_19655): cytochrome ubiquinol oxidase subunit I [K00425; EC 7.1.1.7]
- cydB (HRD70_17105): cytochrome d ubiquinol oxidase subunit II [K00426; EC 7.1.1.7]
- cydB (HRD70_19650): cytochrome d ubiquinol oxidase subunit II [K00426; EC 7.1.1.7]
- cydX (HRD70_19645): cytochrome bd-I oxidase subunit CydX [K00424; EC 7.1.1.7]
- atpA (HRD70_04435): F0F1 ATP synthase subunit alpha [K02111; EC 7.1.2.2, 7.2.2.1]
- atpD (HRD70_04425): F0F1 ATP synthase subunit beta [K02112; EC 7.1.2.2, 7.2.2.1]
- atpG (HRD70_04430): F0F1 ATP synthase subunit gamma [K02115]
- atpH (HRD70_04440): F0F1 ATP synthase subunit delta [K02113]
- atpC (HRD70_04420): F0F1 ATP synthase subunit epsilon [K02114]
- atpB (HRD70_04455): F0F1 ATP synthase subunit A [K02108]
- atpF (HRD70_04445): F0F1 ATP synthase subunit B [K02109]
- atpE (HRD70_04450): F0F1 ATP synthase subunit C [K02110]
- ppa (HRD70_06970): inorganic diphosphatase [K01507; EC 3.6.1.1]
- ppk1 (HRD70_10320): polyphosphate kinase 1 [K00937; EC 2.7.4.1]

Modules complete in this genome:
- Fumarate reductase, prokaryotes (M00150)
- Cytochrome bd ubiquinol oxidase (M00153)
- Succinate dehydrogenase, prokaryotes (M00149)
- Cytochrome o ubiquinol oxidase (M00417)
- F-type ATPase, prokaryotes and chloroplasts (M00157)
